# Carbon fixation pathways in prokaryotes - Desulfomonile tiedjei
KEGG pathway dti00720
Organism: Desulfomonile tiedjei (Prokaryotes > Bacteria > Thermodesulfobacteriota > Desulfomonile)
Derived from the reference map by orthology, which does not show that the pathway is active here.
Class: Metabolism > Energy metabolism

Reductive acetyl-CoA pathway (Wood-Ljungdahl pathway) (module M00377, complete in this genome)
1) CO2 => CO. CO + H2O + 2 Oxidized ferredoxin <=> CO2 + 2 Reduced ferredoxin + 2 H+ (R07157, EC 1.2.7.4). Catalysed by anaerobic carbon-monoxide dehydrogenase catalytic subunit: Desti_0232.
2) From the substrate of step 1: CO2 => Formate. Formate + NADP+ <=> CO2 + NADPH + H+ (R00134, EC 1.17.1.10). Catalysed by formate dehydrogenase (NADP+) alpha subunit: Desti_2931; formate dehydrogenase (NADP+) beta subunit: Desti_0863, Desti_2930.
3) Formate + Tetrahydrofolate => 10-Formyltetrahydrofolate. Tetrahydrofolate + Formate + ATP <=> ADP + Orthophosphate + 10-Formyltetrahydrofolate (R00943, EC 6.3.4.3). Catalysed by formate--tetrahydrofolate ligase: Desti_2763.
4) 10-Formyltetrahydrofolate => 5,10-Methenyltetrahydrofolate. 5,10-Methenyltetrahydrofolate + H2O <=> 10-Formyltetrahydrofolate + H+ (R01655, EC 3.5.4.9). Catalysed by methylenetetrahydrofolate dehydrogenase (NADP+) / methenyltetrahydrofolate cyclohydrolase: Desti_2379.
5) 5,10-Methenyltetrahydrofolate => 5,10-Methylenetetrahydrofolate. 5,10-Methylenetetrahydrofolate + NADP+ <=> 5,10-Methenyltetrahydrofolate + NADPH (R01220, EC 1.5.1.5). Catalysed by methylenetetrahydrofolate dehydrogenase (NADP+) / methenyltetrahydrofolate cyclohydrolase: Desti_2379.
6) 5,10-Methylenetetrahydrofolate => 5-Methyltetrahydrofolate. 5-Methyltetrahydrofolate + NAD+ <=> 5,10-Methylenetetrahydrofolate + NADH + H+ (R07168, EC 1.5.1.54). Catalysed by methylenetetrahydrofolate reductase (NADH): Desti_4912, Desti_5585.
7) CO + 5-Methyltetrahydrofolate => Tetrahydrofolate + Acetyl-CoA. 5-Methyltetrahydrofolate + Co(I) corrinoid protein + H+ <=> Methyl-Co(III) corrinoid protein + Tetrahydrofolate (R02289, EC 2.1.1.258). Catalysed by 5-methyltetrahydrofolate corrinoid/iron sulfur protein methyltransferase: Desti_0229, Desti_0441, Desti_0981, Desti_2096, Desti_2349, Desti_4769. Then: Acetyl-CoA + Co(I) corrinoid protein + H+ <=> CO + Methyl-Co(III) corrinoid protein + CoA (R08433, EC 2.3.1.169). Catalysed by acetyl-CoA synthase: Desti_0231. Alternatively: Tetrahydrofolate + Acetyl-CoA <=> 5-Methyltetrahydrofolate + CoA + CO (R10243, EC 2.1.1.258, 2.3.1.169). Catalysed by acetyl-CoA decarbonylase/synthase, CODH/ACS complex subunit delta: Desti_5164; acetyl-CoA decarbonylase/synthase, CODH/ACS complex subunit gamma: Desti_0230; acetyl-CoA synthase: Desti_0231; 5-methyltetrahydrofolate corrinoid/iron sulfur protein methyltransferase: Desti_0229, Desti_0441, Desti_0981, Desti_2096, Desti_2349, Desti_4769.

Phosphate acetyltransferase-acetate kinase pathway, acetyl-CoA => acetate (module M00579, complete in this genome)
1) Acetyl-CoA <=> Acetyl phosphate. Acetyl-CoA + Orthophosphate <=> CoA + Acetyl phosphate (R00230, EC 2.3.1.8). Catalysed by phosphate acetyltransferase: Desti_5202; phosphate acetyltransferase: Desti_4396, Desti_5569.
2) Acetyl phosphate <=> Acetate. ATP + Acetate <=> ADP + Acetyl phosphate (R00315, EC 2.7.2.1). Catalysed by acetate kinase: Desti_2532, Desti_4395, Desti_5570.

Reductive citrate cycle (Arnon-Buchanan cycle) (module M00173, partly present)
1) Acetyl-CoA => Pyruvate. 2 Reduced ferredoxin + Acetyl-CoA + CO2 + 2 H+ <=> 2 Oxidized ferredoxin + Pyruvate + CoA (R01196, EC 1.2.7.1, 1.2.7.11). Catalysed by pyruvate ferredoxin oxidoreductase alpha subunit: Desti_2541, Desti_5625; pyruvate ferredoxin oxidoreductase beta subunit: Desti_2540, Desti_5626; pyruvate ferredoxin oxidoreductase delta subunit: Desti_2542, Desti_5624; pyruvate ferredoxin oxidoreductase gamma subunit: Desti_2543, Desti_5623; 2-oxoglutarate/2-oxoacid ferredoxin oxidoreductase subunit alpha: Desti_0013, Desti_0692, Desti_0862, Desti_3040, Desti_3759; 2-oxoglutarate/2-oxoacid ferredoxin oxidoreductase subunit beta: Desti_0012, Desti_0693, Desti_0861, Desti_3039, Desti_3758.
2) Pyruvate => Phosphoenolpyruvate. ATP + Pyruvate + H2O <=> AMP + Phosphoenolpyruvate + Orthophosphate (R00199, EC 2.7.9.2). Catalysed by pyruvate, water dikinase: Desti_0395, Desti_1171. Alternatively: ATP + Pyruvate + Orthophosphate <=> AMP + Phosphoenolpyruvate + Diphosphate (R00206, EC 2.7.9.1). Catalysed by pyruvate, orthophosphate dikinase: Desti_4372, Desti_4889.
3) Phosphoenolpyruvate => Oxaloacetate. Reaction R00345. No gene is listed for this step.
Alternative to steps 2-3: Pyruvate => Oxaloacetate. ATP + Pyruvate + HCO3- <=> ADP + Orthophosphate + Oxaloacetate (R00344, EC 6.4.1.1). Catalysed by pyruvate carboxylase subunit B: Desti_2355.
4) Oxaloacetate => (S)-Malate. (S)-Malate + NAD+ <=> Oxaloacetate + NADH + H+ (R00342, EC 1.1.1.37). Catalysed by malate dehydrogenase: Desti_3839.
5) (S)-Malate <=> Fumarate. (S)-Malate <=> Fumarate + H2O (R01082, EC 4.2.1.2). Catalysed by fumarate hydratase subunit alpha: Desti_1892, Desti_5539; fumarate hydratase subunit beta: Desti_5538; fumarate hydratase, class II: Desti_3757.
6) Fumarate <=> Succinate. Quinone + Succinate <=> Hydroquinone + Fumarate (R02164, EC 1.3.5.1). Catalysed by succinate dehydrogenase flavoprotein subunit: Desti_2612; succinate dehydrogenase iron-sulfur subunit: Desti_2611; succinate dehydrogenase cytochrome b subunit: Desti_1888; succinate dehydrogenase flavoprotein subunit: Desti_1887; succinate dehydrogenase iron-sulfur subunit: Desti_1890.
7) Succinate => Succinyl-CoA. ATP + Succinate + CoA <=> ADP + Orthophosphate + Succinyl-CoA (R00405, EC 6.2.1.5). Catalysed by succinyl-CoA synthetase alpha subunit: Desti_4048; succinyl-CoA synthetase beta subunit: Desti_4047.
8) Succinyl-CoA => 2-Oxoglutarate. 2 Reduced ferredoxin + Succinyl-CoA + CO2 + 2 H+ <=> 2 Oxidized ferredoxin + 2-Oxoglutarate + CoA (R01197, EC 1.2.7.11, 1.2.7.3). Catalysed by 2-oxoglutarate/2-oxoacid ferredoxin oxidoreductase subunit alpha: Desti_0013, Desti_0692, Desti_0862, Desti_3040, Desti_3759; 2-oxoglutarate/2-oxoacid ferredoxin oxidoreductase subunit beta: Desti_0012, Desti_0693, Desti_0861, Desti_3039, Desti_3758; 2-oxoglutarate ferredoxin oxidoreductase subunit delta: Desti_0014, Desti_3041; 2-oxoglutarate ferredoxin oxidoreductase subunit gamma: Desti_0011, Desti_0860, Desti_3038.
9) 2-Oxoglutarate => Isocitrate. Isocitrate + NADP+ <=> 2-Oxoglutarate + CO2 + NADPH + H+ (R00267, EC 1.1.1.42). Catalysed by isocitrate dehydrogenase: Desti_4253.
10) Isocitrate => cis-Aconitate. Reaction R01900. No gene is listed for this step.
11) cis-Aconitate => Citrate. Reaction R01325. No gene is listed for this step.
12) Citrate => (3S)-Citryl-CoA. Reaction R01322. No gene is listed for this step.
13) (3S)-Citryl-CoA => Oxaloacetate + Acetyl-CoA. Reaction R00354. No gene is listed for this step.

Dicarboxylate-hydroxybutyrate cycle (module M00374, partly present)
1) Acetyl-CoA => Pyruvate. Reaction R01196 (Desti_2541, Desti_5625, Desti_2540, Desti_5626, Desti_2542, Desti_5624, Desti_2543, Desti_5623, Desti_0013, Desti_0692, Desti_0862, Desti_3040, Desti_3759, Desti_0012, Desti_0693, Desti_0861, Desti_3039, Desti_3758), as in step 1 of module M00173.
2) Pyruvate => Phosphoenolpyruvate. Reaction R00199 (Desti_0395, Desti_1171), as in step 2 of module M00173.
3) Phosphoenolpyruvate => Oxaloacetate. Reaction R00345. No gene is listed for this step.
4) Oxaloacetate => (S)-Malate. Reaction R00342 (Desti_3839), as in step 4 of module M00173.
5) (S)-Malate <=> Fumarate. Reaction R01082 (Desti_1892, Desti_5539, Desti_5538, Desti_3757), as in step 5 of module M00173.
6) Fumarate <=> Succinate. Reaction R02164 (Desti_2612, Desti_2611, Desti_1888, Desti_1887, Desti_1890), as in step 6 of module M00173.
7) Succinate => Succinyl-CoA. Reaction R00405 (Desti_4048, Desti_4047), as in step 7 of module M00173.
8) Succinyl-CoA => Succinate semialdehyde. Reaction R09280. No gene is listed for this step.
9) Succinate semialdehyde => 4-Hydroxybutanoic acid. Reaction R09281. No gene is listed for this step.
10) 4-Hydroxybutanoic acid => 4-Hydroxybutyryl-CoA. Reaction R09279. No gene is listed for this step.
11) 4-Hydroxybutyryl-CoA => Crotonoyl-CoA. 4-Hydroxybutyryl-CoA <=> Crotonoyl-CoA + H2O (R10782, EC 4.2.1.120). Catalysed by 4-hydroxybutyryl-CoA dehydratase / vinylacetyl-CoA-Delta-isomerase: Desti_0809, Desti_1603, Desti_2004, Desti_3009, Desti_3036.
12) Crotonoyl-CoA => (S)-3-Hydroxybutanoyl-CoA. Reaction R03026. No gene is listed for this step.
13) (S)-3-Hydroxybutanoyl-CoA => Acetoacetyl-CoA. Reaction R01975. No gene is listed for this step.
14) Acetoacetyl-CoA => Acetyl-CoA. 2 Acetyl-CoA <=> CoA + Acetoacetyl-CoA (R00238, EC 2.3.1.9). Catalysed by acetyl-CoA C-acetyltransferase: Desti_0807, Desti_1371, Desti_1477, Desti_1579, Desti_1637, Desti_1764, Desti_2159, Desti_2250, Desti_2452, Desti_3732, Desti_5039, Desti_5425, Desti_5426, Desti_5428.

Further reactions
Acetyl-CoA => Malonyl-CoA. ATP + Acetyl-CoA + HCO3- <=> ADP + Orthophosphate + Malonyl-CoA (R00742, EC 6.4.1.2). Catalysed by acetyl-CoA carboxylase, biotin carboxylase subunit: Desti_2119.
(S)-Methylmalonyl-CoA => (R)-Methylmalonyl-CoA. (R)-Methylmalonyl-CoA <=> (S)-Methylmalonyl-CoA (R02765, EC 5.1.99.1). Catalysed by methylmalonyl-CoA/ethylmalonyl-CoA epimerase: Desti_1826, Desti_2972, Desti_3852.
(R)-Methylmalonyl-CoA <=> Succinyl-CoA (R00833, EC 5.4.99.2). Catalysed by methylmalonyl-CoA mutase, N-terminal domain: Desti_1833, Desti_2975; methylmalonyl-CoA mutase, C-terminal domain: Desti_1832, Desti_4050.
Acetate => Acetyl-CoA. ATP + Acetate + CoA <=> AMP + Diphosphate + Acetyl-CoA (R00235, EC 6.2.1.1). Catalysed by acetyl-CoA synthetase: Desti_0219, Desti_2341, Desti_2345, Desti_2348, Desti_4164.

Modules complete in this genome
Reductive acetyl-CoA pathway (Wood-Ljungdahl pathway) (M00377)
Phosphate acetyltransferase-acetate kinase pathway, acetyl-CoA => acetate (M00579)
